One subsystem of ecModel (Yeast-Species-GEMs, ec_Schizosaccharomyces_pombe_GEM), a genome-scale metabolic model of Schizosaccharomyces pombe: 10 reactions and 6 genes.

- acetyl-CoA + ATP + bicarbonate + 0.00022584 prot_O14353 + 0.00022584 prot_P78820 -> ADP + H+ + malonyl-CoA + phosphate in the cytoplasm. acetyl-CoA carboxylase, reaction (No1), encoded by BPL1 [BPL1_SCHPO] and ACC1 [ACAC_SCHPO].
- acetyl-ACP [mitochondrion] + carboxyacetyl-ACP [mitochondrion] + H+ [mitochondrion] + 5.0413e-07 prot_O94297 [cytoplasm] + 5.0413e-07 prot_Q10217 [cytoplasm] -> CO2 [mitochondrion] + ACP1 [mitochondrion] + acetoacetyl-ACP [mitochondrion]. B-ketoacyl-ACP synthase (acetoacetyl-ACP) (No1), encoded by CEM1 [OXSM_SCHPO] and ACP1 [ACPM_SCHPO].
- H+ [mitochondrion] + NADPH [mitochondrion] + acetoacetyl-ACP [mitochondrion] + 2.3641e-06 prot_O42866 [cytoplasm] -> NADP(+) [mitochondrion] + 3-hydroxybutanoyl-ACP [mitochondrion]. 3-oxoacyl-ACP reductase (3-hydroxybutanoyl-ACP) (No1), encoded by OAR1 [FABG_SCHPO].
- carboxyacetyl-ACP [mitochondrion] + H+ [mitochondrion] + butanoyl-ACP [mitochondrion] + 5.0413e-07 prot_O94297 [cytoplasm] + 5.0413e-07 prot_Q10217 [cytoplasm] -> CO2 [mitochondrion] + ACP1 [mitochondrion] + 3-oxo-hexanoyl-ACP [mitochondrion]. B-ketoacyl-ACP synthase (3-oxo-hexanoyl-ACP) (No1), encoded by CEM1 [OXSM_SCHPO] and ACP1 [ACPM_SCHPO].
- H+ [mitochondrion] + NADPH [mitochondrion] + 3-oxo-hexanoyl-ACP [mitochondrion] + 2.3641e-06 prot_O42866 [cytoplasm] -> NADP(+) [mitochondrion] + 3-hydroxyhexanoyl-ACP [mitochondrion]. 3-oxoacyl-ACP reductase (3-hydroxyhexanoyl-ACP) (No1), encoded by OAR1 [FABG_SCHPO].
- carboxyacetyl-ACP [mitochondrion] + H+ [mitochondrion] + hexanoyl-ACP [mitochondrion] + 5.0413e-07 prot_O94297 [cytoplasm] + 5.0413e-07 prot_Q10217 [cytoplasm] -> CO2 [mitochondrion] + ACP1 [mitochondrion] + 3-oxo-octanoyl-ACP [mitochondrion]. B-ketoacyl-ACP synthase (3-oxo-octanoyl-ACP) (No1), encoded by CEM1 [OXSM_SCHPO] and ACP1 [ACPM_SCHPO].
- H+ [mitochondrion] + NADPH [mitochondrion] + 3-oxo-octanoyl-ACP [mitochondrion] + 2.3641e-06 prot_O42866 [cytoplasm] -> NADP(+) [mitochondrion] + 3-hydroxyoctanoyl-ACP [mitochondrion]. 3-oxoacyl-ACP reductase (3-hydroxyoctanoyl-ACP) (No1), encoded by OAR1 [FABG_SCHPO].
- dethiobiotin + polysulphur + 0.50505 prot_O59778 -> biotin + 2 H+ in the cytoplasm. biotin synthase (No1), encoded by BIO2 [BIOB_SCHPO].
- ATP + biotin + H+ + 6.1728e-10 prot_O14353 -> biotinyl-5'-AMP + diphosphate in the cytoplasm. biotin-[acetyl-CoA-carboxylase] ligase (No1), encoded by BPL1 [BPL1_SCHPO].
- biotin + 2 H+ + 0.50505 prot_O59778 -> dethiobiotin + polysulphur in the cytoplasm. biotin synthase (reversible) (No1), encoded by BIO2 [BIOB_SCHPO].

Genes: BPL1, ACC1, BIO2, CEM1, ACP1, OAR1

Subsystem: Biotin metabolism